# Cga
Organism: Rattus norvegicus
Protein name: Glycoprotein hormones alpha chain

Receptors in cell-cell communication lists:
1. Fshr (Follicle-stimulating hormone receptor): listed by ConnectomeDB2025; inferred from the human pair; PMID 12374801, 15662415
2. Lhcgr (Lutropin-choriogonadotropic hormone receptor): listed by ConnectomeDB2025; inferred from the human pair; PMID 10342833, 12727981
3. Tshr (Thyrotropin receptor): listed by ConnectomeDB2025; inferred from the human pair; PMID 7919997